MapMan bin: Protein homeostasis > autophagy > phagophore expansion > ATG8-phosphatidylethanolamine conjugation system > ubiquitin-fold protein (ATG8)
Species: Oryza sativa ssp. japonica
Database: MapMan bin assignment (PLAZA 5.0)
Identifier: 19.3.3.4.1
Parent bin: Protein homeostasis > autophagy > phagophore expansion > ATG8-phosphatidylethanolamine conjugation system

Genes assigned to this bin (3):
- LOC4337052 (autophagy-related protein 8B-like)
- LOC4343365 (autophagy-related protein 8A-like)
- LOC4344857 (autophagy-related protein 8C-like)
